Carbohydrate-active enzymes of one genome, by CAZy family (locus or protein name [GenBank protein]).
Glycoside Hydrolases (GH) in 39 proteins; GlycosylTransferases (GT) in 29 proteins; Polysaccharide Lyases (PL) in 3 proteins; Carbohydrate Esterases (CE) in 3 proteins; Carbohydrate-Binding Modules (CBM) in 10 proteins

GH2
  RAO11_09385 [XHU18032.1]
  RAO11_08835 [XHU16647.1]
  RAO11_06475 (fragment) [XHU16213.1]
GH2+CBM32
  RAO11_06170 [XHU18018.1]
GH3
  RAO11_01510 [XHU17260.1]
GH13
  RAO11_08845 [XHU16649.1]
  RAO11_02550 [XHU17443.1]
GH18
  RAO11_08385 (fragment) [XHU16562.1]
  RAO11_08390 (fragment) [XHU16563.1]
  RAO11_01735 [XHU17300.1]
GH19
  RAO11_01885 [XHU17326.1]
  RAO11_05340 [XHU17967.1]
  RAO11_07320 [XHU16364.1]
  RAO11_05525 [XHU16036.1]
GH20
  RAO11_00680 (fragment) [XHU17103.1]
  RAO11_09390 [XHU16749.1]
  RAO11_08975 [XHU16674.1]
GH27
  RAO11_01340 [XHU17231.1]
GH27+CBM35
  RAO11_02615 [XHU17456.1]
GH29
  RAO11_01525 [XHU17263.1]
  RAO11_00085 [XHU16994.1]
GH31+CBM32
  RAO11_01465 [XHU17255.1]
GH33
  RAO11_08840 [XHU16648.1]
GH73+CBM50+CBM50
  RAO11_05890 [XHU16102.1]
GH84
  RAO11_06260 [XHU16172.1]
GH88
  RAO11_08800 [XHU16640.1]
GH92
  RAO11_06490 [XHU16216.1]
  RAO11_02760 [XHU17484.1]
  RAO11_09340 [XHU16740.1]
GH97
  RAO11_01980 [XHU17341.1]
  RAO11_01745 [XHU17302.1]
GH109
  RAO11_07945 [XHU16483.1]
GH125
  RAO11_00165 [XHU17009.1]
GH130
  RAO11_08970 [XHU16673.1]
GH154
  RAO11_10345 [XHU16938.1]
GH171
  RAO11_06435 [XHU16206.1]
GT2
  RAO11_00815 [XHU17129.1]
  RAO11_05250 [XHU18013.1]
  RAO11_00190 [XHU17014.1]
  RAO11_01350 [XHU17233.1]
  RAO11_00195 [XHU17015.1]
  RAO11_05010 (fragment) [XHU17910.1]
  RAO11_06690 [XHU16252.1]
  RAO11_04545 [XHU17820.1]
  RAO11_04535 [XHU17818.1]
  RAO11_05020 [XHU17912.1]
GT4
  RAO11_04550 (fragment) [XHU17821.1]
  RAO11_04495 (fragment) [XHU17810.1]
  RAO11_04995 [XHU17907.1]
  RAO11_01515 (BshA) [XHU17261.1]
  RAO11_04555 [XHU18005.1]
GT5
  RAO11_05800 (fragment) [XHU16086.1]
  RAO11_10475 [XHU16963.1]
GT9
  RAO11_06405 [XHU16201.1]
GT19
  RAO11_06665 (LpxB) [XHU16248.1]
GT28
  RAO11_06205 (MurG) [XHU16161.1]
GT30
  RAO11_07840 [XHU16465.1]
GT35
  RAO11_07515 (GlgP) [XHU16401.1]
GT51
  RAO11_03615 (MtgA) [XHU17643.1]
  RAO11_05750 [XHU16076.1]
GT100
  RAO11_04530 [XHU17817.1]
GT119
  RAO11_04415 (RodA) [XHU18002.1]
  RAO11_06210 [XHU16162.1]
GT122
  RAO11_04540 [XHU17819.1]
GTnc
  RAO11_00080 [XHU16993.1]
PL8
  RAO11_04195 [XHU17754.1]
  RAO11_04200 [XHU17755.1]
  RAO11_01520 [XHU17262.1]
CE4
  RAO11_09095 [XHU16693.1]
CE11
  RAO11_04740 [XHU17858.1]
CE14
  RAO11_00330 (Bshb1) [XHU17040.1]
CBM20+CBM20+GH77
  RAO11_08755 [XHU16631.1]
CBM32
  RAO11_10450 [XHU16959.1]
  RAO11_04265 [XHU17767.1]
CBM48+GH13
  RAO11_09275 [XHU16727.1]
  RAO11_07975 (GlgX) [XHU16489.1]
CBM50+CBM50+CBM50+CBM50
  RAO11_08230 [XHU16535.1]

The entry described above is Ornithobacterium rhinotracheale AT-1255-S23-11-1.